One subsystem of EMBL GEMs Labrenzia alexandrii DFL 11, a genome-scale metabolic model of Labrenzia alexandrii DFL 11: 91 reactions and 67 genes.
The model file names no subsystems; reactions are grouped by the subsystem or pathway that their identifiers have in BiGG, VMH, KEGG or MetaCyc, so a group may be only a fragment of its pathway.

reaction | equation | compartment | EC | gene rule | PMID
2',3'-cyclic-nucleotide phosphodiesterase (UMP) (periplasm) | 2',3'-Cyclic UMP + H2O => 3'-UMP + H+ | periplasm | 3.1.4.16 | WP_008191190.1 | -
3'-nucleotidase (UMP) (periplasm) | 3'-UMP + H2O => Phosphate + Uridine | periplasm | 3.1.3.6 | WP_008191190.1 | -
2',3'-cyclic-nucleotide phosphodiesterase (CMP) (periplasm) | 2',3'-Cyclic CMP + H2O => 3'-cmp + H+ | periplasm | 3.1.4.16 | WP_008191190.1 | -
3'-nucleotidase (CMP) (periplasm) | 3'-cmp + H2O => Cytidine + Phosphate | periplasm | 3.1.3.6 | WP_008191190.1 | -
2',3'-cyclic-nucleotide phosphodiesterase (AMP) (periplasm) | 2',3'-Cyclic AMP + H2O => 3'-AMP + H+ | periplasm | 3.1.4.16 | WP_008191190.1 | -
3'-nucleotidase (AMP) (periplasm) | 3'-AMP + H2O => Adenosine + Phosphate | periplasm | 3.1.3.6 | WP_008191190.1 | -
2',3'-cyclic-nucleotide phosphodiesterase (GMP) (periplasm) | 2',3'-Cyclic GMP + H2O => 3'-GMP + H+ | periplasm | 3.1.4.16 | WP_008191190.1 | -
3'-nucleotidase (GMP) (periplasm) | 3'-GMP + H2O => Guanosine + Phosphate | periplasm | 3.1.3.6 | WP_008191190.1 | -
Adenylate kinase | AMP + ATP <=> 2 ADP | cytosol | 2.7.4.3 | WP_040450743.1 | -
Adentylate kinase (GTP) | AMP + GTP <=> ADP + GDP | cytosol | 2.7.4.4 | WP_040450743.1 | -
Adenylate cyclase | ATP => CAMP + Diphosphate | cytosol | 4.6.1.1 | WP_008194485.1 or WP_008194773.1 or WP_008195917.1 or WP_008196293.1 or WP_008196488.1 or (WP_008192746.1 and WP_008194935.1) | -
3',5'-cyclic-nucleotide phosphodiesterase | CAMP + H2O => AMP + H+ | cytosol | 3.1.4.53 | WP_008189770.1 or WP_008191456.1 or WP_008191969.1 or WP_081450497.1 | -
AMP nucleosidase | AMP + H2O => Adenine + Alpha-D-Ribose 5-phosphate | cytosol | 3.2.2.4 | WP_050776046.1 | -
Adenine deaminase | Adenine + H+ + H2O => Hypoxanthine + Ammonium | cytosol | 3.5.4.2 | WP_008193843.1 or WP_050776012.1 | -
Hypoxanthine dehydrogenase | H2O + Hypoxanthine + NAD+ => H+ + NADH + Xanthine | cytosol | 1.17.1.4 | WP_008192088.1 or WP_008192757.1 or WP_008193986.1 or (WP_008193511.1 and WP_008194052.1) | -
Purine-nucleoside phosphorylase (Xanthosine) | Phosphate + Xanthosine <=> Alpha-D-Ribose 1-phosphate + Xanthine | cytosol | 2.4.2.1 | WP_008194546.1 | -
Purine-nucleoside phosphorylase (Adenosine) | Adenosine + Phosphate <=> Adenine + Alpha-D-Ribose 1-phosphate | cytosol | 2.4.2.1 | WP_008194546.1 | -
Adenine phosphoribosyltransferase | Adenine + 5-Phospho-alpha-D-ribose 1-diphosphate => AMP + Diphosphate | cytosol | 2.4.2.8 | WP_008190496.1 | -
Purine-nucleoside phosphorylase (Deoxyadenosine) | Deoxyadenosine + Phosphate <=> 2-Deoxy-D-ribose 1-phosphate + Adenine | cytosol | 2.4.2.1 | WP_008194546.1 | -
Deoxyuridine phosphorylase | Deoxyuridine + Phosphate <=> 2-Deoxy-D-ribose 1-phosphate + Uracil | cytosol | 2.4.2.4 | WP_008194546.1 or WP_008197020.1 | -
Purine-nucleoside phosphorylase (Deoxyguanosine) | Deoxyguanosine + Phosphate <=> 2-Deoxy-D-ribose 1-phosphate + Guanine | cytosol | 2.4.2.4 | WP_008194546.1 | -
Purine-nucleoside phosphorylase (Deoxyinosine) | Deoxyinosine + Phosphate <=> 2-Deoxy-D-ribose 1-phosphate + Hypoxanthine | cytosol | 2.4.2.4 | WP_008194546.1 | -
Thymidine phosphorylase | Phosphate + Thymidine <=> 2-Deoxy-D-ribose 1-phosphate + Thymine | cytosol | 2.4.2.4 | WP_008197020.1 | -
Hypoxanthine phosphoribosyltransferase (Hypoxanthine) | Hypoxanthine + 5-Phospho-alpha-D-ribose 1-diphosphate => IMP + Diphosphate | cytosol | 2.4.2.8 | WP_008196304.1 or WP_040450773.1 | -
Purine-nucleoside phosphorylase (Inosine) | Inosine + Phosphate <=> Hypoxanthine + Alpha-D-Ribose 1-phosphate | cytosol | 2.4.2.15 | WP_008194546.1 | -
Purine-nucleoside phosphorylase (Guanosine) | Guanosine + Phosphate <=> Guanine + Alpha-D-Ribose 1-phosphate | cytosol | 2.4.2.15 | WP_008194546.1 | -
Guanine deaminase | Guanine + H+ + H2O => Ammonium + Xanthine | cytosol | 3.5.4.3 | WP_008195762.1 | -
Xanthine dehydrogenase | H2O + NAD+ + Xanthine => H+ + NADH + Urate | cytosol | 1.17.1.4 | WP_008192088.1 or WP_008192757.1 or WP_008193986.1 or (WP_008193511.1 and WP_008194052.1) | -
Xanthine phosphoribosyltransferase | 5-Phospho-alpha-D-ribose 1-diphosphate + Xanthine => Diphosphate + Xanthosine 5'-phosphate | cytosol | 2.4.2.8 | WP_040450773.1 | -
5'-nucleotidase (XMP) | H2O + Xanthosine 5'-phosphate => Phosphate + Xanthosine | cytosol | 3.1.3.5 | WP_008191190.1 | -
Guanine phosphoribosyltransferase | Guanine + 5-Phospho-alpha-D-ribose 1-diphosphate => GMP + Diphosphate | cytosol | 2.4.2.8 | WP_008196304.1 or WP_040450773.1 | -
Guanylate kinase (GMP:ATP) | ATP + GMP <=> ADP + GDP | cytosol | 2.7.4.8 | WP_008190497.1 | -
5'-nucleotidase (GMP) | GMP + H2O => Guanosine + Phosphate | cytosol | 3.1.3.5 | WP_008191190.1 | -
Pyrimidine-nucleoside phosphorylase (uracil) | Phosphate + Uridine <=> Alpha-D-Ribose 1-phosphate + Uracil | cytosol | 2.4.2.3 | - | -
Uracil phosphoribosyltransferase | 5-Phospho-alpha-D-ribose 1-diphosphate + Uracil => Diphosphate + UMP | cytosol | 2.4.2.9 | WP_040451420.1 | -
5'-nucleotidase (UMP) | H2O + UMP => Phosphate + Uridine | cytosol | 3.1.3.5 | WP_008191190.1 or WP_008193794.1 or WP_008194778.1 | -
UMP kinase | ATP + UMP <=> ADP + UDP | cytosol | 2.7.4.4 | WP_008188863.1 or WP_008190820.1 or WP_008192166.1 | -
ATP amine hydrolysis (spontaneous) | ATP + H+ + H2O => ITP + Ammonium | cytosol | 3.5.4.18 | none (spontaneous) | -
Adentylate kinase (ITP) | AMP + ITP <=> ADP + IDP | cytosol | - | WP_040450743.1 | -
Nucleoside triphosphate pyrophosphorylase (itp) | H2O + ITP => H+ + IMP + Diphosphate | cytosol | 3.6.1.8 | WP_008195935.1 | -
Cytosine deaminase | Cytosine + H+ + H2O => Ammonium + Uracil | cytosol | 3.5.4.1 | WP_008192940.1 or WP_008196977.1 or WP_040450950.1 | -
Cytidylate kinase (CMP) | ATP + CMP <=> ADP + CDP | cytosol | 2.7.4.25 | WP_008188863.1 or WP_008190820.1 | -
Nucleoside-diphosphate kinase (ATP:CDP) | ATP + CDP <=> ADP + CTP | cytosol | 2.7.4.6 | WP_008196269.1 or WP_040450743.1 | -
Nucleoside triphosphate pyrophosphorylase (ctp) | CTP + H2O => CMP + H+ + Diphosphate | cytosol | 3.6.1.8 | WP_008189739.1 or WP_008191048.1 or WP_040451053.1 | -
Ribonucleoside-diphosphate reductase (CDP) | CDP + Reduced thioredoxin => DCDP + H2O + Oxidized thioredoxin | cytosol | 1.17.4.1 | WP_008188697.1 or WP_008194002.1 | -
Cytidylate kinase (dCMP) | ATP + DCMP <=> ADP + DCDP | cytosol | 2.7.4.25 | WP_008188863.1 or WP_008190820.1 | -
Nucleoside-diphosphate kinase (ATP:dCDP) | ATP + DCDP <=> ADP + DCTP | cytosol | 2.7.4.6 | WP_008196269.1 or WP_040450743.1 | -
Nucleoside triphosphate pyrophosphorylase (dctp) | DCTP + H2O => DCMP + H+ + Diphosphate | cytosol | 3.6.1.65 | WP_008189739.1 or WP_008191048.1 or WP_040451053.1 or WP_040453057.1 | -
5'-nucleotidase (dCMP) | DCMP + H2O => Deoxycytidine + Phosphate | cytosol | 3.1.3.89 | WP_008191190.1 | -
Deoxycytidine deaminase | Deoxycytidine + H+ + H2O => Deoxyuridine + Ammonium | cytosol | 3.5.4.5 | WP_008188579.1 | -
Deoxyuridine kinase (ATP:Deoxyuridine) | ATP + Deoxyuridine => ADP + DUMP + H+ | cytosol | 2.7.1.21 | WP_008194119.1 | -
5'-nucleotidase (dUMP) | DUMP + H2O => Deoxyuridine + Phosphate | cytosol | 3.1.3.89 | WP_008191190.1 or WP_008194778.1 | -
Thymidylate synthase | DUMP + 5,10-Methylenetetrahydrofolate => 7,8-Dihydrofolate + DTMP | cytosol | 2.1.1.45 | WP_008190096.1 or WP_008195085.1 | -
DTMP kinase | ATP + DTMP <=> ADP + DTDP | cytosol | 2.7.4.9 | WP_008194741.1 | -
Nucleoside-diphosphate kinase (ATP:dTDP) | ATP + DTDP <=> ADP + DTTP | cytosol | 2.7.4.6 | WP_008196269.1 or WP_040450743.1 | -
Nucleoside triphosphate pyrophosphorylase (dttp) | DTTP + H2O => DTMP + H+ + Diphosphate | cytosol | 3.6.1.19 | WP_008189739.1 or WP_040453057.1 | -
5'-nucleotidase (dTMP) | DTMP + H2O => Phosphate + Thymidine | cytosol | 3.1.3.89 | WP_008191190.1 or WP_008194778.1 | -
Thymidine kinase (ATP:thymidine) | ATP + Thymidine => ADP + DTMP + H+ | cytosol | 2.7.1.21 | WP_008194119.1 | -
Uridylate kinase (dUMP) | ATP + DUMP <=> ADP + DUDP | cytosol | 2.7.4.9 | WP_008188863.1 or WP_008190820.1 or WP_008192166.1 | -
Nucleoside-diphosphate kinase (ATP:dUDP) | ATP + DUDP <=> ADP + DUTP | cytosol | 2.7.4.6 | WP_008196269.1 or WP_040450743.1 | -
DUTP diphosphatase | DUTP + H2O => DUMP + H+ + Diphosphate | cytosol | 3.6.1.23 | WP_008193513.1 or WP_040453057.1 | -
Diguanylate cyclase | 2 GTP => 2 Diphosphate + Cyclic diguanosine monophosphate | cytosol | - | WP_008189008.1 or WP_008194061.1 or WP_008194491.1 or WP_008194538.1 or WP_008195494.1 or WP_008196792.1 or WP_008197222.1 or WP_040450728.1 or WP_040450733.1 or WP_050776068.1 or WP_081450567.1 | -
GTP amine hydrolysis (spontaneous) | GTP + H+ + H2O => Ammonium + XTP | cytosol | - | none (spontaneous) | -
Nucleoside triphosphate pyrophosphorylase (xtp) | H2O + XTP => H+ + Diphosphate + Xanthosine 5'-phosphate | cytosol | 3.6.1.66 | WP_008195935.1 | -
Guanylate cyclase | GTP => 3',5'-Cyclic GMP + Diphosphate | cytosol | 4.6.1.2 | WP_008194773.1 or WP_008196293.1 | -
3',5'-cyclic-nucleotide phosphodiesterase | 3',5'-Cyclic GMP + H2O => GMP + H+ | cytosol | 3.1.4.35 | WP_008189770.1 or WP_008191456.1 or WP_081450497.1 | -
Linear diguanylate phosphodiesterase | H2O + 5-Phosphoguanylyl(3->5)guanosine => 2 GMP + H+ | cytosol | - | - | -
Nucleoside-diphosphate kinase (ATP:GDP) | ATP + GDP <=> ADP + GTP | cytosol | 2.7.4.6 | WP_008196269.1 or WP_040450743.1 | -
Nucleoside-diphosphate kinase (ATP:UDP) | ATP + UDP <=> ADP + UTP | cytosol | 2.7.4.6 | WP_008196269.1 or WP_040450743.1 | -
Nucleoside triphosphate pyrophosphorylase (utp) | H2O + UTP => H+ + Diphosphate + UMP | cytosol | 3.6.1.8 | WP_008189739.1 | -
Nicotinate-nucleotide adenylyltransferase | ATP + H+ + Nicotinate D-ribonucleotide <=> Deamino-NAD+ + Diphosphate | cytosol | 2.7.7.18 | WP_008192911.1 | -
5'-nucleotidase (CMP) | CMP + H2O => Cytidine + Phosphate | cytosol | 3.1.3.91 | WP_008191190.1 or WP_008193794.1 | -
Cytidine deaminase | Cytidine + H+ + H2O => Ammonium + Uridine | cytosol | 3.5.4.5 | WP_008188579.1 | -
5'-nucleotidase (AMP) | AMP + H2O => Adenosine + Phosphate | cytosol | 3.1.3.5 | WP_008191190.1 | -
Adenosine deaminase | Adenosine + H+ + H2O => Inosine + Ammonium | cytosol | 3.5.4.4 | WP_008196666.1 | -
Adenosine kinase | Adenosine + ATP => ADP + AMP + H+ | cytosol | 2.7.1.74 | WP_008197404.1 or WP_040450743.1 | -
Nucleoside triphosphate pyrophosphorylase (gtp) | GTP + H2O => GMP + H+ + Diphosphate | cytosol | 3.6.1.8 | WP_008189739.1 or WP_040451053.1 | -
Nucleoside triphosphate pyrophosphorylase (atp) | ATP + H2O => AMP + H+ + Diphosphate | cytosol | 3.6.1.8 | WP_008189739.1 | -
Ribonucleoside-diphosphate reductase (ADP) | ADP + Reduced thioredoxin => DADP + H2O + Oxidized thioredoxin | cytosol | 1.17.4.1 | WP_008188697.1 or WP_008194002.1 | -
Deoxyadenylate kinase | ATP + DAMP <=> ADP + DADP | cytosol | 2.7.4.3 | WP_008194096.1 or WP_040450743.1 | -
Nucleoside-diphosphate kinase (ATP:dADP) | ATP + DADP <=> ADP + DATP | cytosol | 2.7.4.6 | WP_008196269.1 or WP_040450743.1 | -
Nucleoside triphosphate pyrophosphorylase (datp) | DATP + H2O => DAMP + H+ + Diphosphate | cytosol | 3.6.1.19 | WP_008189739.1 | -
5'-nucleotidase (dAMP) | DAMP + H2O => Deoxyadenosine + Phosphate | cytosol | 3.1.3.89 | WP_008191190.1 | -
Deoxyadenosine deaminase | Deoxyadenosine + H+ + H2O => Deoxyinosine + Ammonium | cytosol | 3.5.4.4 | WP_008196666.1 | -
Ribonucleoside-diphosphate reductase (GDP) | GDP + Reduced thioredoxin => DGDP + H2O + Oxidized thioredoxin | cytosol | 1.17.4.1 | WP_008188697.1 or WP_008194002.1 | -
Deoxyguanylate kinase (dGMP:ATP) | ATP + DGMP <=> ADP + DGDP | cytosol | 2.7.4.8 | WP_008190497.1 | -
Nucleoside-diphosphate kinase (ATP:dGDP) | ATP + DGDP <=> ADP + DGTP | cytosol | 2.7.4.6 | WP_008196269.1 or WP_040450743.1 | -
Nucleoside triphosphate pyrophosphorylase (dgtp) | DGTP + H2O => DGMP + H+ + Diphosphate | cytosol | 3.6.1.19 | WP_008189739.1 or WP_040451053.1 | -
5'-nucleotidase (dGMP) | DGMP + H2O => Deoxyguanosine + Phosphate | cytosol | 3.1.3.89 | WP_008191190.1 | -
Nucleoside triphosphate tripolyhydrolase | DGTP + H2O => Deoxyguanosine + Inorganic triphosphate | cytosol | 3.1.5.1 | WP_085955887.1 | -
Ribonucleoside-diphosphate reductase (UDP) | Reduced thioredoxin + UDP => DUDP + H2O + Oxidized thioredoxin | cytosol | 1.17.4.1 | WP_008188697.1 or WP_008194002.1 | -

Subsystem: Nucleotide Salvage Pathway